MapMan bin: Protein modification > protein folding > protein folding catalyst (FKBP)
Species: Calamus simplicifolius
Database: MapMan bin assignment (PLAZA 5.0)
Identifier: 18.13.2
Parent bin: Protein modification > protein folding

Genes assigned to this bin (21):
CALSI_Maker00005384, CALSI_Maker00006375, CALSI_Maker00007882, CALSI_Maker00010608, CALSI_Maker00012126, CALSI_Maker00012528, CALSI_Maker00022385, CALSI_Maker00022550, CALSI_Maker00022577, CALSI_Maker00028171, CALSI_Maker00029298, CALSI_Maker00030495, CALSI_Maker00035262, CALSI_Maker00035921, CALSI_Maker00037652, CALSI_Maker00037653, CALSI_Maker00038006, CALSI_Maker00041460, CALSI_Maker00041918, CALSI_Maker00047291, CALSI_Maker00050278
